One subsystem of EMBL GEMs Thermobrachium celere DSM 8682, a genome-scale metabolic model of Thermobrachium celere DSM 8682: 4 reactions and 4 genes.
The model file names no subsystems; reactions are grouped by the subsystem or pathway that their identifiers have in BiGG, VMH, KEGG or MetaCyc, so a group may be only a fragment of its pathway.

- AMP + Inorganic triphosphate <=> ADP + Diphosphate in the cytosol. Adenylate kinase (Inorganic triphosphate) (EC 2.7.4.3), encoded by WP_018663686.1.
- CMP + H+ + H2O => Ammonium + UMP in the cytosol. CMP deaminase (EC 3.5.4.12), encoded by WP_018660345.1.
- ATP + Ammonium + UTP => ADP + CTP + 2 H+ + Phosphate in the cytosol. CTP synthase  NH3 (EC 6.3.4.2), encoded by WP_018660246.1.
- H+ + H2O + 5-Methylcytosine <=> Ammonium + Thymine in the cytosol. 5-Methylcytosine aminohydrolase (EC 3.5.4.1), encoded by WP_018666402.1.

Subsystem: Nucleotide Metabolism